Alanine, aspartate and glutamate metabolism in unclassified Sutterellaceae (metagenomic species pangenome msp_1092)
Subsystem of Gut microbiome atlas model msp_1092, a genome-scale metabolic model of unclassified Sutterellaceae (metagenomic species pangenome msp_1092). It holds 11 reactions.
The model file names no subsystems; reactions are grouped by the subsystem or pathway that their identifiers have in BiGG, VMH, KEGG or MetaCyc, so a group may be only a fragment of its pathway.

1. L-Glutamate:NADP+ oxidoreductase (deaminating), EC 1.4.1.3, 1.4.1.4
   NADPH + NH3 + 2-Oxoglutarate + H+ => H2O + NADP + L-Glutamate  (cytosol)

2. L-Glutamate:ammonia ligase (ADP-forming), EC 6.3.1.2
   ATP + NH3 + L-Glutamate => ADP + Phosphate + L-Glutamine + H+  (cytosol)

3. L-Glutamate:NADP+ oxidoreductase (transaminating), EC 1.4.1.13
   NADPH + 2-Oxoglutarate + L-Glutamine + H+ => NADP + 2 L-Glutamate  (cytosol)

4. 4-Aminobutanoate:2-oxoglutarate aminotransferase, EC 2.6.1.19
   2-Oxoglutarate + GABA <=> L-Glutamate + 4-Oxobutanoate  (cytosol)

5. Succinate-semialdehyde:NADP+ oxidoreductase, EC 1.2.1.16
   H2O + NADP + 4-Oxobutanoate => NADPH + Succinate + 2 H+  (cytosol)

6. L-Glutamine amidohydrolase, EC 3.5.1.2, 3.5.1.38, 6.3.5.5
   H2O + L-Glutamine => NH3 + L-Glutamate  (cytosol)

7. L-Glutamine:D-fructose-6-phosphate aminotransferase (hexose, EC 2.6.1.16
   L-Glutamine + D-fructose-6-phosphate => L-Glutamate + D-Glucosamine phosphate  (cytosol)

8. L-Asparagine amidohydrolase, EC 3.5.1.1, 3.5.1.38
   H2O + L-Asparagine => NH3 + L-Aspartate  (cytosol)

9. L-Aspartate ammonia-lyase, EC 3.5.1.38, 4.3.1.1
   L-Aspartate => NH3 + Fumarate  (cytosol)

10. L-Citrulline:L-aspartate ligase (AMP-forming), EC 6.3.4.5
   ATP + L-Aspartate + Citrulline <=> PPi + AMP + L-Argininosuccinate  (cytosol)

11. N-(L-Argininosuccinate) arginie-lyase, EC 4.3.2.1
   L-Argininosuccinate => L-Arginine + Fumarate  (cytosol)